Photosynthesis > calvin cycle > ribulose-1,5-bisphosphat carboxylase/oxygenase (RuBisCo) activity > RuBisCo regulation > carboxy-D-arabinitol-1-phosphatase (CA1PP)
Triticum turgidum, MapMan bin assignment (PLAZA 5.0)

Identifier: 1.2.1.3.4
Parent bin: Photosynthesis > calvin cycle > ribulose-1,5-bisphosphat carboxylase/oxygenase (RuBisCo) activity > RuBisCo regulation

Genes assigned to this bin (2):
- TRITD4Av1G145060
- TRITD4Bv1G058420
